# Lipid metabolism > fatty acid biosynthesis > endoplasmic reticulum-localized fatty acid elongase (FAE) system

Organism: Petunia axillaris
Source: MapMan bin assignment (PLAZA 5.0)

Lipid metabolism > fatty acid biosynthesis > endoplasmic reticulum-localized fatty acid elongase (FAE) system > fatty acid elongation complex (31):
Peaxi162Scf00049g02514, Peaxi162Scf00467g00920, Peaxi162Scf00049g02410, Peaxi162Scf00684g00326, Peaxi162Scf00931g00022, Peaxi162Scf00251g00123, Peaxi162Scf00608g00920, Peaxi162Scf00170g00034, Peaxi162Scf01164g00413, Peaxi162Scf00196g00225, Peaxi162Scf00087g00513, Peaxi162Scf00382g00061, Peaxi162Scf00420g00236, Peaxi162Scf00003g03828, Peaxi162Scf00922g00110, Peaxi162Scf00160g01765, Peaxi162Scf00131g00715, Peaxi162Scf00131g00719, Peaxi162Scf00411g00062, Peaxi162Scf00700g00231, Peaxi162Scf00578g00068, Peaxi162Scf00382g00518, Peaxi162Scf00814g00227, Peaxi162Scf00128g00646, Peaxi162Scf00788g00213,
Peaxi162Scf00057g10136, Peaxi162Scf01343g00117, Peaxi162Scf00015g01122, Peaxi162Scf00192g00085, Peaxi162Scf00104g00816, Peaxi162Scf00589g00524

Lipid metabolism > fatty acid biosynthesis > endoplasmic reticulum-localized fatty acid elongase (FAE) system > very long chain fatty acid elongation (2):
Peaxi162Scf00047g00128, Peaxi162Scf00160g01037

Identifier: 5.1.6
Parent bin: Lipid metabolism > fatty acid biosynthesis
Child terms with annotated genes: Lipid metabolism > fatty acid biosynthesis > endoplasmic reticulum-localized fatty acid elongase (FAE) system > fatty acid elongation complex (31); Lipid metabolism > fatty acid biosynthesis > endoplasmic reticulum-localized fatty acid elongase (FAE) system > very long chain fatty acid elongation (2)
